One subsystem of AGORA2 Faecalibacterium prausnitzii ERR1022279, a genome-scale metabolic model of Faecalibacterium prausnitzii ERR1022279, version 2.01: 12 reactions and 20 genes.

1. Carbamoyl-Phosphate Synthase (Glutamine-Hydrolysing), EC 6.3.5.5
   2 ATP + L-glutamine + H2O + Bicarbonate => 2 ADP + Carbamoyl phosphate + L-glutamate + 2 H+ + phosphate  (cytosol)
   Genes: ERR1022279.contigs.RAST.CDS.370 and ERR1022279.contigs.RAST.CDS.369

2. aspartate carbamoyltransferase, EC 2.1.3.2
   L-aspartate + Carbamoyl phosphate => N-Carbamoyl-L-aspartate + H+ + phosphate  (cytosol)
   Genes: ERR1022279.contigs.RAST.CDS.3015 or ERR1022279.contigs.RAST.CDS.3016

3. Dihydroorotase, EC 3.5.2.3
   (S)-dihydroorotate + H2O <=> N-Carbamoyl-L-aspartate + H+  (cytosol)
   Genes: ERR1022279.contigs.RAST.CDS.375

4. CTP Synthase (Glutamine), EC 6.3.4.2
   ATP + L-glutamine + H2O + UTP => ADP + CTP + L-glutamate + 2 H+ + phosphate  (cytosol)
   Genes: ERR1022279.contigs.RAST.CDS.3043

5. dihydoorotic acid dehydrogenase (quinone8), EC 1.3.5.2
   (S)-dihydroorotate + Ubiquinone-8 => Orotate + Ubiquinol-8  (cytosol)
   Genes: ERR1022279.contigs.RAST.CDS.373 and ERR1022279.contigs.RAST.CDS.372

6. Orotidine-5-phosphate pyrophosphate phosphoribosyltransferase, EC 2.4.2.10
   Orotate + 5-Phospho-alpha-D-ribose 1-diphosphate => Orotidine 5-phosphate + Diphosphate  (cytosol)
   Genes: ERR1022279.contigs.RAST.CDS.371

7. Orotidine-5-Phosphate Decarboxylase, EC 4.1.1.23
   H+ + Orotidine 5-phosphate => CO2 + UMP  (cytosol)
   Genes: ERR1022279.contigs.RAST.CDS.374

8. dihydroorotic acid (menaquinone-8), EC 1.3.5.2
   (S)-dihydroorotate + Menaquinone 8 => Menaquinol 8 + Orotate  (cytosol)
   Genes: ERR1022279.contigs.RAST.CDS.372 and ERR1022279.contigs.RAST.CDS.373

9. Uridine Kinase (ATP:Uridine), EC 2.7.1.213, 2.7.1.48
   ATP + Uridine => ADP + H+ + UMP  (cytosol)
   Genes: ERR1022279.contigs.RAST.CDS.1277 or ERR1022279.contigs.RAST.CDS.2161 or ERR1022279.contigs.RAST.CDS.527

10. uridine kinase (GTP:Uridine), EC 2.7.1.48
   GTP + Uridine => GDP + H+ + UMP  (cytosol)
   Genes: ERR1022279.contigs.RAST.CDS.1277 or ERR1022279.contigs.RAST.CDS.527 or ERR1022279.contigs.RAST.CDS.2161

11. uridine kinase (ITP:Uridine), EC 2.7.1.48
   ITP(3-) + Uridine => H+ + IDP(3-) + UMP  (cytosol)
   Genes: ERR1022279.contigs.RAST.CDS.1277 or ERR1022279.contigs.RAST.CDS.527 or ERR1022279.contigs.RAST.CDS.2161

12. yUMP synthetase, EC 4.2.1.70
   alpha-D-Ribose 5-phosphate + uracil <=> H2O + Pseudouridine 5-phosphate  (cytosol)
   Genes: (ERR1022279.contigs.RAST.CDS.1237 and ERR1022279.contigs.RAST.CDS.195) or (ERR1022279.contigs.RAST.CDS.2581 and (ERR1022279.contigs.RAST.CDS.2233 or ERR1022279.contigs.RAST.CDS.1257) and ERR1022279.contigs.RAST.CDS.2970 and ERR1022279.contigs.RAST.CDS.1550 and unknown genes

Genes: ERR1022279.contigs.RAST.CDS.3015, ERR1022279.contigs.RAST.CDS.3016, ERR1022279.contigs.RAST.CDS.370, ERR1022279.contigs.RAST.CDS.369, ERR1022279.contigs.RAST.CDS.3043, ERR1022279.contigs.RAST.CDS.373, ERR1022279.contigs.RAST.CDS.372, ERR1022279.contigs.RAST.CDS.375, ERR1022279.contigs.RAST.CDS.374, ERR1022279.contigs.RAST.CDS.371, ERR1022279.contigs.RAST.CDS.1277, ERR1022279.contigs.RAST.CDS.2161, ERR1022279.contigs.RAST.CDS.527, ERR1022279.contigs.RAST.CDS.1237, ERR1022279.contigs.RAST.CDS.195, ERR1022279.contigs.RAST.CDS.2581, ERR1022279.contigs.RAST.CDS.2233, ERR1022279.contigs.RAST.CDS.1257, ERR1022279.contigs.RAST.CDS.2970, ERR1022279.contigs.RAST.CDS.1550

Subsystem: Pyrimidine synthesis